Ectoine biosynthesis in Streptomyces aquilus

Class: Amine and polyamine biosynthesis. Proteins placed by automatic annotation (unreviewed entries).

Sub-pathway: L-ectoine from L-aspartate 4-semialdehyde
Step 1 of 3: diaminobutyrate--2-oxoglutarate transaminase (EC 2.6.1.76). Genes: ectB (EJC51_12470, A0A3Q9BZ70)
  L-2,4-diaminobutanoate + 2-oxoglutarate = L-aspartate 4-semialdehyde + L-glutamate [RHEA:11160]
Step 2 of 3: diaminobutyrate acetyltransferase (EC 2.3.1.178). Genes: ectA (EJC51_12465, A0A3Q9BUI6)
  L-2,4-diaminobutanoate + acetyl-CoA = (2S)-4-acetamido-2-aminobutanoate + CoA + H(+) [RHEA:16901]
Step 3 of 3: ectoine synthase (EC 4.2.1.108). Genes: ectC (EJC51_12475, A0A3Q9BYJ3), EJC51_24880 (A0A3S9I3R1)
  (2S)-4-acetamido-2-aminobutanoate = L-ectoine + H2O [RHEA:17281]
